A KEGG organism pathway
Organism: Chenopodium quinoa (quinoa) (Eukaryotes > Plants > Eudicots > Goosefoot family)
Projected from a reference pathway through KEGG orthologs, so not all of it need apply to this organism.
Only part of this genome's gene assignments is listed here.

[Genes]
* 110696125: uncharacterized protein LOC110696125 isoform X1 [K01278; EC 3.4.14.5]
* 110728652: uncharacterized protein LOC110728652 isoform X1 [K01278; EC 3.4.14.5]
* 110720263: protein ELC-like [K12183]
* 110729035: protein ELC-like [K12183]
* 110734620: protein ELC-like [K12183]
* 110739000: protein ELC-like [K12183]
* 110698375: vacuolar protein sorting-associated protein 32 homolog 2-like [K12194]
* 110715386: vacuolar protein sorting-associated protein 32 homolog 2-like [K12194]
* 110729905: vacuolar protein sorting-associated protein 32 homolog 2-like [K12194]
* 110737424: vacuolar protein sorting-associated protein 32 homolog 2-like [K12194]
* 110689619: protein SUPPRESSOR OF K(+) TRANSPORT GROWTH DEFECT 1 [K12196]
* 110694244: vacuolar-sorting protein BRO1-like [K12200]
* 110699950: vacuolar-sorting protein BRO1-like [K12200]
* 110737149: charged multivesicular body protein 7-like [K15053]

Name of this pathway: Virion - Hepatitis viruses - Chenopodium quinoa (quinoa)
KEGG pathway cqi03272
Class: Genetic Information Processing > Information processing in viruses
